AMP biosynthesis via de novo pathway in Parasedimentitalea huanghaiensis

Class: Purine metabolism. Proteins placed by automatic annotation (unreviewed entries).

Sub-pathway: AMP from IMP
Step 1 of 2: adenylosuccinate synthase (EC 6.3.4.4). Genes: purA (GO984_09850, A0A6L6WHQ4)
  IMP + L-aspartate + GTP = N(6)-(1,2-dicarboxyethyl)-AMP + GDP + phosphate + 2 H(+) [RHEA:15753]
Step 2 of 2: adenylosuccinate lyase (EC 4.3.2.2). Genes: GO984_03420 (A0A6L6WD69)
  N(6)-(1,2-dicarboxyethyl)-AMP = fumarate + AMP [RHEA:16853]
  (2S)-2-[5-amino-1-(5-phospho-beta-D-ribosyl)imidazole-4-carboxamido]succinate = 5-amino-1-(5-phospho-beta-D-ribosyl)imidazole-4-carboxamide + fumarate [RHEA:23920]
